Organism: Poseidonocella pacifica. Proteins placed by automatic annotation (unreviewed entries).

Sub-pathway: S-methyl-5-thio-alpha-D-ribose 1-phosphate from S-methyl-5'-thioadenosine (phosphorylase route)
Step 1 of 1: S-methyl-5'-thioadenosine phosphorylase (EC 2.4.2.28). Genes: mtnP (SAMN05421688_1199, A0A1I0WAK3)
  S-methyl-5'-thioadenosine + phosphate = 5-(methylsulfanyl)-alpha-D-ribose 1-phosphate + adenine [RHEA:11852]

Pathway: L-methionine biosynthesis via salvage pathway (amino-acid biosynthesis) in Poseidonocella pacifica.
